Organism: Aegilops umbellulata

Inferred computationally, by protein orthology, from the curated rice pathway; names of forms and residue numbers follow that pathway's proteins.

Steps (the source gives no order):

Reaction 1: Expression of XXT1
Outputs: AeUmb.TA1851.r1.4UG0030570
Location: cell wall

Reaction 2: Expression of CSLD1
Outputs: AeUmb.TA1851.r1.1UG0019340
Location: plasma membrane

Reaction 3: Expression of EXPA17
Outputs: AeUmb.TA1851.r1.7UG0044760
Location: cell wall

Reaction 4: Expression of FH1
Outputs: AeUmb.TA1851.r1.3UG0028990
Location: plasma membrane

Reaction 5: Expression of SNDP1
Outputs: AeUmb.TA1851.r1.2UG0019880
Location: plasma membrane

Reaction 6: Expression of AUX1
Outputs: AeUmb.TA1851.r1.3UG0026130
Location: plasma membrane

Reaction 7: Expression of NOX3
Outputs: AeUmb.TA1851.r1.3UG0024760
Location: plasma membrane

Reaction 8: Expression of ABIL2
Outputs: AeUmb.TA1851.r1.6UG0050210
Location: cytosol

Reaction 9: Expression of SAPK10
Outputs: AeUmb.TA1851.r1.6UG0009110
Location: cytosol

Genes (9): AeUmb.TA1851.r1.1UG0019340, AeUmb.TA1851.r1.2UG0019880, AeUmb.TA1851.r1.3UG0024760, AeUmb.TA1851.r1.3UG0026130, AeUmb.TA1851.r1.3UG0028990, AeUmb.TA1851.r1.4UG0030570, AeUmb.TA1851.r1.6UG0009110, AeUmb.TA1851.r1.6UG0050210, AeUmb.TA1851.r1.7UG0044760

Pathway: Development of root hair
Plant Reactome R-AUM-9639861; GO: root hair cell development (GO:0080147)

Parent pathway: Root structure development